L-serine biosynthesis in Salinicola corii

Class: Amino-acid biosynthesis. Proteins placed by automatic annotation (unreviewed entries).

Sub-pathway: L-serine from 3-phospho-D-glycerate
Step 1 of 3: phosphoglycerate dehydrogenase (EC 1.1.1.95); 2-oxoglutarate reductase (EC 1.1.1.399). Genes: serA (F0A16_14600, A0A640WAQ5)
  (2R)-3-phosphoglycerate + NAD(+) = 3-phosphooxypyruvate + NADH + H(+) [RHEA:12641]
  (R)-2-hydroxyglutarate + NAD(+) = 2-oxoglutarate + NADH + H(+) [RHEA:49612]
Step 2 of 3: phosphoserine transaminase (EC 2.6.1.52). Genes: serC (F0A16_03810, A0A640WK41)
  O-phospho-L-serine + 2-oxoglutarate = 3-phosphooxypyruvate + L-glutamate [RHEA:14329]
  4-(phosphooxy)-L-threonine + 2-oxoglutarate = (R)-3-hydroxy-2-oxo-4-phosphooxybutanoate + L-glutamate [RHEA:16573]
Step 3 of 3: phosphoserine phosphatase (EC 3.1.3.3). Genes: serB (F0A16_20985, A0A640WC22)
  O-phospho-L-serine + H2O = L-serine + phosphate [RHEA:21208]
  O-phospho-D-serine + H2O = D-serine + phosphate [RHEA:24873]
